Organism: Sinimarinibacterium flocculans. Proteins placed by automatic annotation (unreviewed entries).

Sub-pathway: spermidine from putrescine
Step 1 of 1: spermidine synthase (EC 2.5.1.16). Genes: speE (C8D93_11631, A0A318E053)
  S-adenosyl 3-(methylsulfanyl)propylamine + putrescine = S-methyl-5'-thioadenosine + spermidine + H(+) [RHEA:12721]

Pathway: spermidine biosynthesis (amine and polyamine biosynthesis) in Sinimarinibacterium flocculans.
